A KEGG organism pathway
Organism: Nitrosopumilus maritimus (Prokaryotes > Archaea > Nitrososphaerota > Nitrosopumilus)
The steps and any description are KEGG's general ones. This genome's genes are matched to them by orthology.

Reactions:
trans-3-Chloro-2-propene-1-ol => trans-3-Chloroallyl aldehyde. trans-3-Chloro-2-propene-1-ol + NAD+ <=> trans-3-Chloroallyl aldehyde + NADH + H+ (R05233, EC 1.1.1.1). Catalysed by alcohol dehydrogenase, propanol-preferring: Nmar_0523, Nmar_1193.
cis-3-Chloro-2-propene-1-ol => cis-3-Chloroallyl aldehyde. cis-3-Chloro-2-propene-1-ol + NAD+ <=> cis-3-Chloroallyl aldehyde + NADH + H+ (R05234, EC 1.1.1.1). Catalysed by alcohol dehydrogenase, propanol-preferring: Nmar_0523, Nmar_1193.

This pathway is Chloroalkane and chloroalkene degradation - Nitrosopumilus maritimus.
KEGG pathway nmr00625
Class: Metabolism > Xenobiotics biodegradation and metabolism
